Mureine biosynthesis in Oleidesulfovibrio alaskensis G20

Genome GCF_000012665.1 (Thermodesulfobacteriota); 11 of 11 orthologous groups present.

- MurA, UDP-N-acetylglucosamine enolpyruvyl transferase (COG0766; EC 2.5.1.7): DDE_RS02455 (WP_011366662.1, 416 aa)
  phosphoenolpyruvate + UDP-N-acetyl-alpha-D-glucosamine = UDP-N-acetyl-3-O-(1-carboxyvinyl)-alpha-D-glucosamine + phosphate
- MurB, UDP-N-acetylmuramate dehydrogenase (COG0812; 1.3.1.98): DDE_RS04745 (WP_011367082.1, 299 aa)
  UDP-N-acetyl-alpha-D-muramate + NADP(+) = UDP-N-acetyl-3-O-(1-carboxyvinyl)-alpha-D-glucosamine + NADPH + H(+)
- MurC, UDP-N-acetylmuramate-alanine ligase (COG0773; EC 6.3.2.8): DDE_RS04740 (WP_034618703.1, 445 aa)
  UDP-N-acetyl-alpha-D-muramate + L-alanine + ATP = UDP-N-acetyl-alpha-D-muramoyl-L-alanine + ADP + phosphate + H(+)
- MurD, UDP-N-acetylmuramoylalanine-D-glutamate ligase (COG0771; EC 6.3.2.9): DDE_RS04725 (WP_011367078.1, 447 aa)
  UDP-N-acetyl-alpha-D-muramoyl-L-alanine + D-glutamate + ATP = UDP-N-acetyl-alpha-D-muramoyl-L-alanyl-D-glutamate + ADP + phosphate + H(+)
- MurE, UDP-N-acetylmuramyl tripeptide synthase (COG0769; EC 6.3.2.13): DDE_RS04710 (WP_011367075.1, 484 aa)
  UDP-N-acetyl-alpha-D-muramoyl-L-alanyl-D-glutamate + meso-2,6-diaminopimelate + ATP = UDP-N-acetyl-alpha-D-muramoyl-L-alanyl-gamma-D-glutamyl-meso-2,6-diaminopimelate + ADP + phosphate + H(+)
- MurF, UDP-N-acetylmuramyl pentapeptide synthase (COG0770; EC 6.3.2.10): DDE_RS04715 (WP_234702936.1, 469 aa)
  UDP-N-acetyl-alpha-D-muramoyl-L-alanyl-gamma-D-glutamyl-L-lysine + D-alanyl-D-alanine + ATP = UDP-N-acetyl-alpha-D-muramoyl-L-alanyl-gamma-D-glutamyl-L-lysyl-D-alanyl-D-alanine + ADP + phosphate + H(+)
- Rfe, UDP-N-acetylmuramyl pentapeptide phosphotransferase/UDP-N-acetylglucosamine-1-phosphate transferase (COG0472; EC 2.7.8.13): DDE_RS04720 (WP_011367077.1, 358 aa)
  UDP-N-acetyl-alpha-D-muramoyl-L-alanyl-gamma-D-glutamyl-L-lysyl-D-alanyl-D-alanine + di-trans,octa-cis-undecaprenyl phosphate = Mur2Ac(oyl-L-Ala-gamma-D-Glu-L-Lys-D-Ala-D-Ala)-di-trans,octa-cis-undecaprenyl diphosphate + UMP
- MurG, UDP-N-acetylglucosamine:LPS N-acetylglucosamine transferase (COG0707; EC 2.4.1.227): DDE_RS04735 (WP_011367080.1, 373 aa)
  Mur2Ac(oyl-L-Ala-gamma-D-Glu-L-Lys-D-Ala-D-Ala)-di-trans,octa-cis-undecaprenyl diphosphate + UDP-N-acetyl-alpha-D-glucosamine = beta-D-GlcNAc-(1->4)-Mur2Ac(oyl-L-Ala-gamma-D-Glu-L-Lys-D-Ala-D-Ala)-di-trans,octa-cis-undecaprenyl diphosphate + UDP + H(+)
- MurI, Glutamate racemase (COG0796; EC 5.1.1.3): DDE_RS12640 (WP_011368563.1, 285 aa)
  L-glutamate = D-glutamate
- DdlA, D-alanine-D-alanine ligase (COG1181; EC 6.3.2.4): DDE_RS01610 (WP_011366505.1, 308 aa), DDE_RS13990 (WP_011368807.1, 349 aa), DDE_RS13995 (WP_011368808.1, 351 aa)
  2 D-alanine + ATP = D-alanyl-D-alanine + ADP + phosphate + H(+)
- Alr, Alanine racemase (COG0787; EC 5.1.1.1): DDE_RS07000 (WP_011367506.1, 388 aa)
  L-alanine = D-alanine
